Pathway: Flagellar assembly - Halomonas chromatireducens
KEGG pathway hco02040
Organism: Halomonas chromatireducens (Prokaryotes > Bacteria > other Gammaproteobacteria > Halomonas)
Projected from a reference pathway through KEGG orthologs, so not all of it need apply to this organism.
Class: Cellular Processes > Cell motility

[Genes]
* flgA (LOKO_01873): flagellar basal body P-ring formation protein FlgA [K02386]
* flgB (LOKO_01874): flagellar basal-body rod protein FlgB [K02387]
* flgC (LOKO_01875): flagellar basal-body rod protein FlgC [K02388]
* flgD (LOKO_01876): flagellar basal-body rod modification protein FlgD [K02389]
* flgE (LOKO_01877): flagellar hook protein FlgE [K02390]
* flgF (LOKO_01878): flagellar basal-body rod protein FlgF [K02391]
* flgG (LOKO_01879): flagellar basal-body rod protein FlgG [K02392]
* flgH (LOKO_01880): flagellar L-ring protein FlgH [K02393]
* flgI (LOKO_01881): flagellar P-ring protein FlgI [K02394]
* flgJ (LOKO_01882): peptidoglycan hydrolase FlgJ [K02395]
* flgK_1 (LOKO_01883): flagellar hook-associated protein 1 [K02396]
* flgK_2 (LOKO_03683): flagellar hook-associated protein 1 [K02396]
* flgL (LOKO_03682): flagellar hook-associated protein 3 FlgL [K02397]
* LOKO_01871: FlgN protein [K02399]
* flhA (LOKO_02758): flagellar biosynthesis protein FlhA [K02400]
* flhB_1 (LOKO_02759): flagellar biosynthesis protein FlhB [K02401]
* flhC (LOKO_02772): flagellar transcriptional activator FlhC [K02402]
* flhD (LOKO_02773): flagellar transcriptional activator FlhD [K02403]
* fliA (LOKO_02754): RNA polymerase sigma factor FliA [K02405]
* fliC2_1 (LOKO_02792): flagellin [K02406]
* fliC2_2 (LOKO_02793): flagellin [K02406]
* fliD_1 (LOKO_02778): flagellar hook-associated protein 2 [K02407]
* fliD_2 (LOKO_03651): flagellar hook-associated protein 2 [K02407]
* fliE (LOKO_03660): flagellar hook-basal body complex protein FliE [K02408]
* fliF_1 (LOKO_03661): flagellar M-ring protein FliF [K02409]
* fliF_2 (LOKO_03662): flagellar M-ring protein FliF [K02409]
* fliG_2 (LOKO_03667): flagellar motor switch protein FliG [K02410]
* fliH (LOKO_03668): flagellar assembly protein FliH [K02411]
* fliI (LOKO_03669): Flagellum-specific ATP synthase [K02412; EC 7.4.2.8]
* fliJ (LOKO_03670): flagellar protein FliJ [K02413]
* fliK (LOKO_03671): flagellar hook-length control protein FliK [K02414]
* fliM (LOKO_03673): flagellar motor switch protein FliM [K02416]
* fliN (LOKO_03674): flagellar motor switch protein FliN [K02417]
* fliO (LOKO_03675): flagellar protein FliO/FliZ [K02418]
* fliP (LOKO_03676): flagellar biosynthesis protein FliP [K02419]
* fliQ (LOKO_03677): flagellar biosynthesis protein FliQ [K02420]
* fliR (LOKO_03678): flagellar biosynthesis protein FliR [K02421]
* fliS (LOKO_02777): flagellar secretion chaperone FliS [K02422]
* pomA (LOKO_02751): chemotaxis protein MotA [K02556]
* motA (LOKO_02771): chemotaxis protein MotA [K02556]
* motB_1 (LOKO_02750): chemotaxis protein MotB [K02557]
* motB_2 (LOKO_02770): chemotaxis protein MotB [K02557]
* motB_3 (LOKO_03656): chemotaxis protein MotB [K02557]
* rpoD (LOKO_02177): RNA polymerase primary sigma factor [K03086]
* rpoN (LOKO_01151): RNA polymerase sigma-54 factor [K03092]
* flhE (LOKO_02755): flagellar protein FlhE [K03516]
